RNA processing > pre-mRNA splicing > U2-type-intron-specific major spliceosome > U2 small nuclear ribonucleoprotein particle (snRNP)
Lotus japonicus, MapMan bin assignment (PLAZA 5.0)

Identifier: 16.2.1.2
Parent bin: RNA processing > pre-mRNA splicing > U2-type-intron-specific major spliceosome
Child terms with annotated genes: RNA processing > pre-mRNA splicing > U2-type-intron-specific major spliceosome > U2 small nuclear ribonucleoprotein particle (snRNP) > protein factor (U2A) (2); RNA processing > pre-mRNA splicing > U2-type-intron-specific major spliceosome > U2 small nuclear ribonucleoprotein particle (snRNP) > snRNP-associated protein (SR140) (1); RNA processing > pre-mRNA splicing > U2-type-intron-specific major spliceosome > U2 small nuclear ribonucleoprotein particle (snRNP) > U2AF pre-RNA splicing auxiliary factor heterodimer (7); RNA processing > pre-mRNA splicing > U2-type-intron-specific major spliceosome > U2 small nuclear ribonucleoprotein particle (snRNP) > protein factor (U2B) (1); RNA processing > pre-mRNA splicing > U2-type-intron-specific major spliceosome > U2 small nuclear ribonucleoprotein particle (snRNP) > splicing factor 3A complex (6); RNA processing > pre-mRNA splicing > U2-type-intron-specific major spliceosome > U2 small nuclear ribonucleoprotein particle (snRNP) > splicing factor 3B complex (11); RNA processing > pre-mRNA splicing > U2-type-intron-specific major spliceosome > U2 small nuclear ribonucleoprotein particle (snRNP) > pre-mRNA splicing factor (PHF5) (2); RNA processing > pre-mRNA splicing > U2-type-intron-specific major spliceosome > U2 small nuclear ribonucleoprotein particle (snRNP) > pre-mRNA splicing factor (SPF30) (1); RNA processing > pre-mRNA splicing > U2-type-intron-specific major spliceosome > U2 small nuclear ribonucleoprotein particle (snRNP) > pre-mRNA splicing factor (SPF31) (1); RNA processing > pre-mRNA splicing > U2-type-intron-specific major spliceosome > U2 small nuclear ribonucleoprotein particle (snRNP) > pre-mRNA splicing factor (SFPS/DRT111) (1); RNA processing > pre-mRNA splicing > U2-type-intron-specific major spliceosome > U2 small nuclear ribonucleoprotein particle (snRNP) > pre-mRNA splicing factor (SF1) (1)

RNA processing > pre-mRNA splicing > U2-type-intron-specific major spliceosome > U2 small nuclear ribonucleoprotein particle (snRNP) > protein factor (U2A) (2):
Lj3g0014785, LjContig00470g0019612

RNA processing > pre-mRNA splicing > U2-type-intron-specific major spliceosome > U2 small nuclear ribonucleoprotein particle (snRNP) > snRNP-associated protein (SR140) (1):
Lj4g0016988

RNA processing > pre-mRNA splicing > U2-type-intron-specific major spliceosome > U2 small nuclear ribonucleoprotein particle (snRNP) > U2AF pre-RNA splicing auxiliary factor heterodimer (7):
Lj1g0014738 Lj2g0024539 Lj3g0003616 Lj3g0004634 Lj3g0021058 Lj3g0023331 Lj6g0012533

RNA processing > pre-mRNA splicing > U2-type-intron-specific major spliceosome > U2 small nuclear ribonucleoprotein particle (snRNP) > protein factor (U2B) (1):
LjContig00141g0023873

RNA processing > pre-mRNA splicing > U2-type-intron-specific major spliceosome > U2 small nuclear ribonucleoprotein particle (snRNP) > splicing factor 3A complex (6):
Lj1g0022752, Lj2g0011534, Lj3g0008201, Lj3g0015942, Lj5g0011873, Lj5g0018790

RNA processing > pre-mRNA splicing > U2-type-intron-specific major spliceosome > U2 small nuclear ribonucleoprotein particle (snRNP) > splicing factor 3B complex (11):
- Lj4g0025571
- Lj1g0004029
- Lj6g0005762
- Lj5g0001158
- Lj1g0005259
- Lj6g0000948
- LjContig00564g0010691
- Lj3g0014328
- Lj3g0015983
- Lj4g0019776
- Lj4g0023033

RNA processing > pre-mRNA splicing > U2-type-intron-specific major spliceosome > U2 small nuclear ribonucleoprotein particle (snRNP) > pre-mRNA splicing factor (PHF5) (2):
- Lj6g0011974
- Lj6g0021579

RNA processing > pre-mRNA splicing > U2-type-intron-specific major spliceosome > U2 small nuclear ribonucleoprotein particle (snRNP) > pre-mRNA splicing factor (SPF30) (1):
- Lj4g0018327

RNA processing > pre-mRNA splicing > U2-type-intron-specific major spliceosome > U2 small nuclear ribonucleoprotein particle (snRNP) > pre-mRNA splicing factor (SPF31) (1):
- Lj3g0019788

RNA processing > pre-mRNA splicing > U2-type-intron-specific major spliceosome > U2 small nuclear ribonucleoprotein particle (snRNP) > pre-mRNA splicing factor (SFPS/DRT111) (1):
- Lj4g0020694

RNA processing > pre-mRNA splicing > U2-type-intron-specific major spliceosome > U2 small nuclear ribonucleoprotein particle (snRNP) > pre-mRNA splicing factor (SF1) (1):
Lj3g0005764
